L-lysine biosynthesis via DAP pathway in Erwinia mallotivora

Class: Amino-acid biosynthesis. Proteins placed by automatic annotation (unreviewed entries).

Sub-pathway: (S)-tetrahydrodipicolinate from L-aspartate
Step 1 of 4: aspartate kinase (EC 2.7.2.4). Genes: BG55_05405 (A0A014NRJ7)
  L-aspartate + ATP = 4-phospho-L-aspartate + ADP [RHEA:23776]
Step 1 of 4: aspartate kinase (EC 2.7.2.4); homoserine dehydrogenase (EC 1.1.1.3). Genes: thrA (BG55_08970, A0A014M226), metL (BG55_05975, A0A014NRE5)
  L-aspartate + ATP = 4-phospho-L-aspartate + ADP [RHEA:23776]
  L-homoserine + NADP(+) = L-aspartate 4-semialdehyde + NADPH + H(+) [RHEA:15761]
  L-homoserine + NAD(+) = L-aspartate 4-semialdehyde + NADH + H(+) [RHEA:15757]
Step 2 of 4: aspartate-semialdehyde dehydrogenase (EC 1.2.1.11). Genes: asd (BG55_03225, A0A014NSF0)
  L-aspartate 4-semialdehyde + phosphate + NADP(+) = 4-phospho-L-aspartate + NADPH + H(+) [RHEA:24284]
Step 3 of 4: 4-hydroxy-tetrahydrodipicolinate synthase (EC 4.3.3.7). Genes: dapA (BG55_13895, A0A014N606)
  L-aspartate 4-semialdehyde + pyruvate = (2S,4S)-4-hydroxy-2,3,4,5-tetrahydrodipicolinate + H2O + H(+) [RHEA:34171]
Step 4 of 4: 4-hydroxy-tetrahydrodipicolinate reductase (EC 1.17.1.8). Genes: dapB (BG55_08865, A0A014MCS6)
  (S)-2,3,4,5-tetrahydrodipicolinate + NAD(+) + H2O = (2S,4S)-4-hydroxy-2,3,4,5-tetrahydrodipicolinate + NADH + H(+) [RHEA:35323]
  (S)-2,3,4,5-tetrahydrodipicolinate + NADP(+) + H2O = (2S,4S)-4-hydroxy-2,3,4,5-tetrahydrodipicolinate + NADPH + H(+) [RHEA:35331]

Sub-pathway: LL-2,6-diaminopimelate from (S)-tetrahydrodipicolinate (succinylase route)
Step 1 of 3: 2,3,4,5-tetrahydropyridine-2,6-dicarboxylate N-succinyltransferase (EC 2.3.1.117). Genes: dapD (BG55_11220, A0A014N8L0)
  (S)-2,3,4,5-tetrahydrodipicolinate + succinyl-CoA + H2O = (S)-2-succinylamino-6-oxoheptanedioate + CoA [RHEA:17325]
Step 2 of 3: succinyldiaminopimelate transaminase (EC 2.6.1.17); acetylornithine transaminase (EC 2.6.1.11). Genes: argD (BG55_04960, A0A014NRN4), argD (BG55_19340, A0A014PT64)
  N-succinyl-(2S,6S)-2,6-diaminopimelate + 2-oxoglutarate = (S)-2-succinylamino-6-oxoheptanedioate + L-glutamate [RHEA:11960]
  N(2)-acetyl-L-ornithine + 2-oxoglutarate = N-acetyl-L-glutamate 5-semialdehyde + L-glutamate [RHEA:18049]
Step 3 of 3: succinyl-diaminopimelate desuccinylase (EC 3.5.1.18). Genes: dapE (BG55_13865, A0A014PVD3)
  N-succinyl-(2S,6S)-2,6-diaminopimelate + H2O = (2S,6S)-2,6-diaminopimelate + succinate [RHEA:22608]

Sub-pathway: DL-2,6-diaminopimelate from LL-2,6-diaminopimelate
Step 1 of 1: diaminopimelate epimerase (EC 5.1.1.7). Genes: dapF (BG55_15420, A0A014M9K1)
  (2S,6S)-2,6-diaminopimelate = meso-2,6-diaminopimelate [RHEA:15393]

Sub-pathway: L-lysine from DL-2,6-diaminopimelate
Step 1 of 1: diaminopimelate decarboxylase (EC 4.1.1.20). Genes: lysA (BG55_15020, A0A014PVU8)
  meso-2,6-diaminopimelate + H(+) = L-lysine + CO2 [RHEA:15101]
